Organism: Aeromonas hydrophila subsp. hydrophila ATCC 7966. Proteins placed by automatic annotation (unreviewed entries).

Member: molybdopterin synthase (EC 2.8.1.12). Genes: moaE (AHA_1594, A0KIM9)
  2 [molybdopterin-synthase sulfur-carrier protein]-C-terminal-Gly-aminoethanethioate + cyclic pyranopterin phosphate + H2O = molybdopterin + 2 [molybdopterin-synthase sulfur-carrier protein]-C-terminal Gly-Gly + 2 H(+) [RHEA:26333]
Member: molybdopterin adenylyltransferase (EC 2.7.7.75). Genes: mog (AHA_3381, A0KNL9)
  molybdopterin + ATP + H(+) = adenylyl-molybdopterin + diphosphate [RHEA:31331]
Member: molybdopterin molybdotransferase (EC 2.10.1.1). Genes: AHA_1600 (A0KIN5), AHA_3078 (A0KMS9)
  adenylyl-molybdopterin + molybdate = Mo-molybdopterin + AMP + H(+) [RHEA:35047]
Member: cyclic pyranopterin monophosphate synthase (EC 4.6.1.17). Genes: moaC (AHA_1592, A0KIM7)
  (8S)-3',8-cyclo-7,8-dihydroguanosine 5'-triphosphate = cyclic pyranopterin phosphate + diphosphate [RHEA:49580]
Other members. Genes: moaB (AHA_1591, A0KIM6), moaD (AHA_1593, A0KIM8)

Pathway: molybdopterin biosynthesis (cofactor biosynthesis) in Aeromonas hydrophila subsp. hydrophila ATCC 7966.
